# Arhgap28
Organism: Rattus norvegicus (translated from human by orthology)
Evidence: text mining, prediction, high-throughput screens or automatic expansion of pathway diagrams; not curated as such by hand
Identifier: F1M332

Text-mined or predicted regulation:
- Transcription factors without a cited paper, each regulates transcription of Arhgap28: A0A8I5ZMQ8, Egr1, Foxa1, Foxp1, Gata2, Mitf, Prdm14, Runx1 [PAZAR, DoRothEA confidence D]; A6K0R2, Clock, Foxo1 [ReMap, DoRothEA confidence D]